Vitamin B6 metabolism in Staphylococcus equorum subsp equorum Mu2
Subsystem of AGORA2 Staphylococcus equorum subsp equorum Mu2, a genome-scale metabolic model of Staphylococcus equorum subsp equorum Mu2, version 2.01. It holds 7 reactions and 8 genes.

1. 4-Hydroxy-L-threonine synthase, EC 4.2.3.1
   H2O + O-Phospho-4-hydroxy-L-threonine → 4-Hydroxy-L-threonine + phosphate  (cytosol)
   Genes: g.24945.CDS.2173

2. Erythrose 4-phosphate dehydrogenase, EC 1.2.1.72
   D-Erythrose 4-phosphate + H2O + NAD+ ⇌ 4-Phospho-D-erythronate + 2 H+ + NADH  (cytosol)
   Genes: 1159488.5.1675.peg

3. Erythronate 4-phosphate (4per) dehydrogenase, EC 1.1.1.290
   4-Phospho-D-erythronate + NAD+ ⇌ H+ + NADH + 2-Oxo-3-hydroxy-4-phosphobutanoate  (cytosol)
   Genes: 1159488.5.2277_4.peg or 1159488.5.2632_4.peg or 1159488.5.2738_4.peg

4. Pyridoxine biosynthesis glutamine amidotransferase, EC 2.4.2.-
   Glyceraldehyde 3-phosphate + L-glutamine + D-ribulose 5-phosphate(2-) → L-glutamate + 3 H2O + H+ + phosphate + Pyridoxal 5-phosphate  (cytosol)
   Genes: 1159488.5.peg.3

5. Pyridoxamine Kinase, EC 2.7.1.35
   ATP + Pyridoxamine → ADP + H+ + Pyridoxamine 5-phosphate  (cytosol)
   Genes: g.24945.CDS.2544

6. Pyridoxal Kinase, EC 2.7.1.35
   ATP + Pyridoxal → ADP + H+ + Pyridoxal 5-phosphate  (cytosol)
   Genes: 1159488.5.1415_12.peg

7. Pyridoxine Kinase, EC 2.7.1.35
   ATP + Pyridoxine → ADP + H+ + Pyridoxine 5-phosphate  (cytosol)
   Genes: g.24945.CDS.2544

Genes: g.24945.CDS.2173, 1159488.5.1675.peg, 1159488.5.2277_4.peg, 1159488.5.2632_4.peg, 1159488.5.2738_4.peg, 1159488.5.peg.3, g.24945.CDS.2544, 1159488.5.1415_12.peg